DTTP biosynthesis in Amycolatopsis lurida NRRL 2430

Class: Pyrimidine metabolism. Proteins placed by automatic annotation (unreviewed entries).

Member: thymidylate synthase (FAD) (EC 2.1.1.148). Genes: thyX (BB31_17720, A0A2P2FTJ4)
  dUMP + (6R)-5,10-methylene-5,6,7,8-tetrahydrofolate + NADPH + H(+) = dTMP + (6S)-5,6,7,8-tetrahydrofolate + NADP(+) [RHEA:29043]
